Chorismate biosynthesis in Bacteroides cellulosilyticus CL02T12C19

Class: Metabolic intermediate biosynthesis. Proteins placed by automatic annotation (unreviewed entries).

Sub-pathway: chorismate from D-erythrose 4-phosphate and phosphoenolpyruvate
Step 3 of 7: 3-dehydroquinate dehydratase (EC 4.2.1.10). Genes: aroQ (HMPREF1062_05400, I9PX45)
  3-dehydroquinate = 3-dehydroshikimate + H2O [RHEA:21096]
Step 5 of 7: shikimate kinase (EC 2.7.1.71). Genes: aroK (HMPREF1062_02102, I9FGR2)
  shikimate + ATP = 3-phosphoshikimate + ADP + H(+) [RHEA:13121]
Step 6 of 7: 3-phosphoshikimate 1-carboxyvinyltransferase (EC 2.5.1.19). Genes: aroA (HMPREF1062_05971, I8UVB1)
  3-phosphoshikimate + phosphoenolpyruvate = 5-O-(1-carboxyvinyl)-3-phosphoshikimate + phosphate [RHEA:21256]
Step 7 of 7: chorismate synthase (EC 4.2.3.5). Genes: aroC (HMPREF1062_05001, I9Q4J3)
  5-O-(1-carboxyvinyl)-3-phosphoshikimate = chorismate + phosphate [RHEA:21020]
